Organism: Arabidopsis thaliana Ler
Source: LerCyc enzyme list, placed on PMN pathways by enzyme name (computationally predicted pathway/genome database)

Reaction steps:
1. uroporphyrinogen-III + 4 H+ => coproporphyrinogen III + 4 CO2 (EC 4.1.1.37)
   enzyme: uroporphyrinogen decarboxylase, encoded by GENE-AXX17_AT2G37600, GENE-AXX17_AT3G15570
2. coproporphyrinogen III + dioxygen + 2 H+ => protoporphyrinogen IX + 2 CO2 + 2 H2O (EC 1.3.3.3)
   enzyme: coproporphyrinogen III oxidase, encoded by GENE-AXX17_AT1G02730
3. protoporphyrinogen IX + 3 dioxygen => protoporphyrin IX + 3 hydrogen peroxide (EC 1.3.3.4)
   enzyme: protoporphyrinogen oxidase, encoded by GENE-AXX17_AT4G02130, GENE-AXX17_AT5G13680
4. protoporphyrin IX + Fe2+ => protoheme + 2 H+ (EC 4.98.1.1; location: periplasm (sensu Gram-negative Bacteria), cytosol)
   enzyme: ferrochelatase, encoded by GENE-AXX17_AT5G26020, GENE-AXX17_AT2G26470

Genes (7): GENE-AXX17_AT2G37600, GENE-AXX17_AT3G15570, GENE-AXX17_AT1G02730, GENE-AXX17_AT4G02130, GENE-AXX17_AT5G13680, GENE-AXX17_AT5G26020, GENE-AXX17_AT2G26470

The pathway described above is: heme b biosynthesis I (aerobic)

Identifier: HEME-BIOSYNTHESIS-II
Pathway class: Heme b Biosynthesis
Part of: superpathay of heme b biosynthesis from glutamate
Linked pathways: heme b -> protoheme + (2E,6E)-farnesyl diphosphate + H2O => ferroheme o + diphosphate; uroporphyrinogen-III -> tetrapyrrole biosynthesis I (from glutamate)
Evidence in the reference record: experimental

Summary (from the reference record of this pathway):
General background: Heme (protoheme, heme b) is an iron-containing prosthetic group found in many essential proteins including cytochromes and heme-containing globins. It is a porphyrin member of the cyclic tetrapyrroles. It is biosynthesized as protoheme, but different derivatives of protoheme can be formed that differ in modifications to the porphyrin ring, including how it is bound to the protein, such as for instance in heme o or heme d. The protoheme biosynthetic pathway shown here for plants is generally found in archae and some bacteria (including ECOLI) [PMID 13680202] [PMID 12177321] [PMID 16093570]. In all these organisms the tetrapyrrole biosynthesis pathway starts with glutamate (see tetrapyrrole biosynthesis I (from glutamate)). Plants biosynthesize heme and compounds derived from heme via glutamate for various biological functions such as photosynthetic and respiratory cytochromes (energy transduction), oxidases (catalase, peroxidase) employed for scavenging reactive oxygen species (ROS), hemoglobin including leghemoglobin (oxygen homeostasis) and cytochrome P450 for the production of specialized (secondary) metabolites [PMID 17416636]. There is a similar pathway for the biosynthesis of heme in E.coli and several other species of bacteria. However, it includes an enzyme, anaerobic coproporphyrinogen III oxidase (EC 1.3.99.22), that can catalyze the transition from coproporphyrinogen III to protoporphyrinogen IX without the need for molecular oxygen. This enzyme is found in many bacteria, but does not appear to be present in archaea or eukarya (the only reference for the enzyme in a eukaryote is in the organism Tetrahymena thermophila, but this finding is based on sequence analysis alone, and has not been verified biochemically) [PMID 12114526]. About the pathway: There are several branchpoints along the way from glutamate to heme that give rise to various other essential, structural related compounds of heme. One branch point at uroporphyrinogen-III leads to biosynthesis of siroheme (see siroheme biosynthesis), a heme-like prosthetic group that is found in only two but indispensable plant enzymes, sulfite and nitrite reductases [PMID 9006913]. A second branch point at protoporphyrin IX leads to biosynthesis of chlorophyll in plants (see 3,8-divinyl-chlorophyllide a biosynthesis I (aerobic, light-dependent)) and bacteriochlorophyll in photosynthetic bacteria. Two enzymes at that branchpoint, i.e. ferrochelatase [PMID 17416636] and Mg-chelatase decide whether protoporphyrin IX is channeled towards Mg-containing chlorophyllides or Fe-containing hemes. The two ferrochelatases (FC1 and FC2) found in Arabidopsis thaliana have been identified and characterized. The difference in expression pattern and localization between the two ferrochelatases has been interpreted as a division of the corresponding function. FC1 has been shown to be co-expressed with the entry enzyme of the tetrapyrrole biosynthesis I (from glutamate), i.e. glutamyl-tRNA reductase (HEMA2) and is involved under normal conditions in heme biosynthesis in non-photosynthetic tissues. However, under oxidative stress, FC1 together with HEMA2 is induced in photosynthetic tissues and contributes to heme supply for defensive hemoproteins such as cytochrome P450's. The other cooperative pair, i.e. FC2 and HEMA1 is involved under normal conditions in heme biosynthesis in photosynthetic tissues [PMID 17416636]. Two more enzymes involved in the heme biosynthesis have been characterized in Arabidopsis thaliana so far. Coproporphyrinogen III oxidase, which forms protoporphyrinogen IX by oxidative decarboxylation and protoporphyrinogen oxidase generating protoporphyrin IX the aforementioned branchpoint compound of the pathway [PMID 8982084].
